EMBL GEMs Archangium gephyra DSM 2261: 4 hydroxyphenylacetate catabolism
Organism: Archangium gephyra DSM 2261
5 reactions and 5 genes.
The model file names no subsystems; reactions are grouped by the subsystem or pathway that their identifiers have in BiGG, VMH, KEGG or MetaCyc, so a group may be only a fragment of its pathway.

1. 4 hydroxyphenylacetate 3 monooxygenase FADH2 (4HOXPACMOF), EC 1.14.14.9
   FADH2 + O2 + 4-Hydroxyphenylacetate -> FAD + H2O + 3-4-Dihydroxyphenylacetate  (cytosol)
   Genes: WP_047856537.1

2. 3 4 dihydroxyphenylacetate 2 3 dioxygenase (DHPDO), EC 1.13.11.15
   O2 + 3-4-Dihydroxyphenylacetate -> H+ + 2-Hydroxy-5-carboxymethylmuconate-Semialdehyde  (cytosol)
   Genes: WP_043393178.1

3. 4 carboxy 2 hydroxymuconate 6 semialdehyde dehydrogenase (CMCMSAD), EC 1.2.1.60
   H2O + NAD+ + 2-Hydroxy-5-carboxymethylmuconate-Semialdehyde -> 2 H+ + NADH + 5-Carboxymethyl-2-hydroxymuconate  (cytosol)
   Genes: WP_047854731.1

4. 4 hydroxyphenylacetate 3 monooxygenase nadh (HPA3MO), EC 1.14.14.9
   H+ + NADH + O2 + 4-Hydroxyphenylacetate -> H2O + NAD+ + 3-4-Dihydroxyphenylacetate  (cytosol)
   Genes: WP_047856537.1 or WP_047858951.1

5. 5 carboxy 2 oxohept 3 enedioate decarboxylation (OPTCCL)
   H+ + 5-Carboxy-2-oxohept-3-enedioate -> CO2 + 2-Hydroxyhepta-2-4-dienedioate  (cytosol)
   Genes: WP_047857888.1